A KEGG organism pathway
Organism: Dyella sp. GSA-30 (Prokaryotes > Bacteria > other Gammaproteobacteria > Dyella)
The steps and any description are KEGG's general ones. This genome's genes are matched to them by orthology.

Genes
argI (DYGSA30_16000): (GenBank) arginase [K01476; EC 3.5.3.1]
petA (DYGSA30_19210): (GenBank) ubiquinol-cytochrome c reductase iron-sulfur subunit [K00411; EC 7.1.1.8]

This pathway is Efferocytosis - Dyella sp. GSA-30.
KEGG pathway dyg04148
Class: Cellular Processes > Transport and catabolism
